Polynucleobacter asymbioticus UB-Kaiv-W7

Carbohydrate-active enzymes of this genome, by CAZy family (locus or protein name [GenBank protein]).
Taxonomy ID: 576611
Lineage: cellular organisms; Bacteria; Pseudomonadati; Pseudomonadota; Betaproteobacteria; Burkholderiales; Burkholderiaceae; Polynucleobacter
Glycoside Hydrolases (GH) in 7 proteins; GlycosylTransferases (GT) in 27 proteins; Carbohydrate Esterases (CE) in 1 proteins; Carbohydrate-Binding Modules (CBM) in 1 proteins

GH3 (1): DPM18_06335 [AWW46453.1]
GH23 (3): DPM18_08940 [AWW47156.1]; DPM18_05300 [AWW47109.1]; DPM18_01950 [AWW45677.1]
GH33 (1): DPM18_06150 [AWW46419.1]
GH102 (1): DPM18_00870 [AWW45488.1]
GH103 (1): DPM18_06585 [AWW46502.1]
GT2 (7): DPM18_02255 [AWW45734.1]; DPM18_06230 [AWW46434.1]; DPM18_01705 [AWW45640.1]; DPM18_02260 [AWW45735.1]; DPM18_01715 [AWW45642.1]; DPM18_01700 [AWW45639.1]; DPM18_01695 [AWW45638.1]
GT4 (3): DPM18_01725 [AWW45644.1]; DPM18_05155 [AWW46245.1]; DPM18_01745 [AWW45648.1]
GT9 (4): DPM18_07965 (WaaF) [AWW46747.1]; DPM18_01425 (WaaC) [AWW45589.1]; DPM18_02250 [AWW45733.1]; DPM18_03300 [AWW45922.1]
GT10 (1): DPM18_01390 [AWW45583.1]
GT11 (1): DPM18_01710 [AWW45641.1]
GT19 (1): DPM18_03125 (LpxB) [AWW45892.1]
GT25 (1): DPM18_01370 [AWW45579.1]
GT28 (1): DPM18_00955 (MurG) [AWW47032.1]
GT30 (1): DPM18_07850 [AWW46725.1]
GT51 (2): DPM18_01220 (MtgA) [AWW45550.1]; DPM18_00520 [AWW45421.1]
GT83 (1): DPM18_06220 [AWW46432.1]
GT104 (1): DPM18_06325 (EarP) [AWW46451.1]
GT119 (2): DPM18_00950 (FtsW) [AWW45503.1]; DPM18_09070 [AWW46949.1]
GTnc (1): DPM18_01360 [AWW45577.1]
CE11 (1): DPM18_00990 [AWW45510.1]
CBM50 (1): DPM18_03685 [AWW45995.1]